Organism: Zea mays
Source: MapMan bin assignment (PLAZA 5.0)

Genes assigned to this bin (1):
- LOC542663 (cinnamyl alcohol dehydrogenase)

MapMan bin: Cell wall organisation > lignin > monolignol biosynthesis > cinnamyl-alcohol dehydrogenase
Identifier: 21.6.1.8
Parent bin: Cell wall organisation > lignin > monolignol biosynthesis
